Organism: Zoysia japonica ssp. nagirizaki
Source: MapMan bin assignment (PLAZA 5.0)

Genes assigned to this bin (2):
- Zjn_sc00003.1.g09000.1.sm.mkhc
- Zjn_sc00009.1.g04620.1.sm.mkhc

MapMan bin: Cell wall organisation > hemicellulose > arabinogalactan > modification > beta-1,3-galactosidase (GH43)
Identifier: 21.2.5.2.1
Parent bin: Cell wall organisation > hemicellulose > arabinogalactan > modification
